L-methionine biosynthesis via de novo pathway in Mycobacterium talmoniae

Class: Amino-acid biosynthesis. Proteins placed by automatic annotation (unreviewed entries).

Sub-pathway: L-homocysteine from O-succinyl-L-homoserine
Step 1 of 1. Genes: metZ (BKN37_11490, A0A1S1NI83)
  O-succinyl-L-homoserine + hydrogen sulfide = L-homocysteine + succinate [RHEA:27826]

Sub-pathway: L-homoserine from L-aspartate
Step 1 of 3: aspartate kinase (EC 2.7.2.4). Genes: BKN37_19110 (A0A1S1NHP2)
  L-aspartate + ATP = 4-phospho-L-aspartate + ADP [RHEA:23776]
Step 2 of 3: aspartate-semialdehyde dehydrogenase (EC 1.2.1.11). Genes: asd (BKN37_19115, A0A1S1NAI2)
  L-aspartate 4-semialdehyde + phosphate + NADP(+) = 4-phospho-L-aspartate + NADPH + H(+) [RHEA:24284]
Step 3 of 3: homoserine dehydrogenase (EC 1.1.1.3). Genes: BKN37_22015 (A0A1S1NBD0)
  L-homoserine + NAD(+) = L-aspartate 4-semialdehyde + NADH + H(+) [RHEA:15757]
  L-homoserine + NADP(+) = L-aspartate 4-semialdehyde + NADPH + H(+) [RHEA:15761]

Sub-pathway: L-methionine from L-homocysteine (MetE route)
Step 1 of 1: 5-methyltetrahydropteroyltriglutamate--homocysteine S-methyltransferase (EC 2.1.1.14). Genes: metE (BKN37_07525, A0A1S1NM18)
  5-methyltetrahydropteroyltri-L-glutamate + L-homocysteine = tetrahydropteroyltri-L-glutamate + L-methionine [RHEA:21196]

Sub-pathway: L-methionine from L-homocysteine (MetH route)
Step 1 of 1: methionine synthase (EC 2.1.1.13). Genes: BKN37_11345 (A0A1S1NJV4)
  (6S)-5-methyl-5,6,7,8-tetrahydrofolate + L-homocysteine = (6S)-5,6,7,8-tetrahydrofolate + L-methionine [RHEA:11172]
